Methylglyoxal degradation in Pseudazoarcus pumilus

Class: Secondary metabolite metabolism. Proteins placed by automatic annotation (unreviewed entries).

Sub-pathway: (R)-lactate from methylglyoxal
Step 1 of 2: lactoylglutathione lyase (EC 4.4.1.5). Genes: gloA (C0099_04465, A0A2I6S4S7)
  (R)-S-lactoylglutathione = methylglyoxal + glutathione [RHEA:19069]
Step 2 of 2: hydroxyacylglutathione hydrolase (EC 3.1.2.6). Genes: gloB (C0099_07780, A0A2I6S6G0)
  an S-(2-hydroxyacyl)glutathione + H2O = a 2-hydroxy carboxylate + glutathione + H(+) [RHEA:21864]
